Regulon: Bradi1g23756 targets (part 1 of 2)
Species: Brachypodium distachyon
Database: PlantRegMap
Method: promoter scan with the factor's binding motif, no further support

Genes with the motif in their promoter (3988):
Bradi1g00222, Bradi1g00278, Bradi1g00284, Bradi1g00341, Bradi1g00362, Bradi1g00427, Bradi1g00491, Bradi1g00497, Bradi1g00567, Bradi1g00625, Bradi1g00630, Bradi1g00860, Bradi1g00867, Bradi1g00950, Bradi1g01070, Bradi1g01100, Bradi1g01110, Bradi1g01130, Bradi1g01180, Bradi1g01220, Bradi1g01280, Bradi1g01310, Bradi1g01320, Bradi1g01330, Bradi1g01334,
Bradi1g01336, Bradi1g01338, Bradi1g01420, Bradi1g01432, Bradi1g01541, Bradi1g01594, Bradi1g01598, Bradi1g01670, Bradi1g01680, Bradi1g01683, Bradi1g01695, Bradi1g01800, Bradi1g01801, Bradi1g01807, Bradi1g01946, Bradi1g01980, Bradi1g02145, Bradi1g02180, Bradi1g02185, Bradi1g02187, Bradi1g02190, Bradi1g02240, Bradi1g02247, Bradi1g02260, Bradi1g02273,
Bradi1g02410, Bradi1g02465, Bradi1g02475, Bradi1g02483, Bradi1g02487, Bradi1g02505, Bradi1g02530, Bradi1g02590, Bradi1g02697, Bradi1g02735, Bradi1g02780, Bradi1g02820, Bradi1g02920, Bradi1g03030, Bradi1g03090, Bradi1g03150, Bradi1g03191, Bradi1g03200, Bradi1g03245, Bradi1g03313, Bradi1g03340, Bradi1g03440, Bradi1g03483, Bradi1g03486, Bradi1g03520,
Bradi1g03530, Bradi1g03590, Bradi1g03810, Bradi1g03840, Bradi1g03900, Bradi1g03990, Bradi1g04050, Bradi1g04145, Bradi1g04245, Bradi1g04359, Bradi1g04420, Bradi1g04430, Bradi1g04490, Bradi1g04503, Bradi1g04570, Bradi1g04740, Bradi1g04830, Bradi1g04940, Bradi1g04963, Bradi1g04970, Bradi1g04980, Bradi1g05020, Bradi1g05162, Bradi1g05170, Bradi1g05180,
Bradi1g05247, Bradi1g05276, Bradi1g05328, Bradi1g05430, Bradi1g05827, Bradi1g05837, Bradi1g05900, Bradi1g05941, Bradi1g05960, Bradi1g05983, Bradi1g06002, Bradi1g06010, Bradi1g06030, Bradi1g06130, Bradi1g06140, Bradi1g06210, Bradi1g06387, Bradi1g06511, Bradi1g06530, Bradi1g06610, Bradi1g06640, Bradi1g06810, Bradi1g06867, Bradi1g06884, Bradi1g07080,
Bradi1g07120, Bradi1g07133, Bradi1g07310, Bradi1g07400, Bradi1g07410, Bradi1g07570, Bradi1g07611, Bradi1g07630, Bradi1g07693, Bradi1g07737, Bradi1g07910, Bradi1g07950, Bradi1g08030, Bradi1g08310, Bradi1g08357, Bradi1g08370, Bradi1g08390, Bradi1g08406, Bradi1g08410, Bradi1g08525, Bradi1g08607, Bradi1g08820, Bradi1g08847, Bradi1g08900, Bradi1g08940,
Bradi1g08950, Bradi1g09020, Bradi1g09110, Bradi1g09216, Bradi1g09240, Bradi1g09280, Bradi1g09290, Bradi1g09415, Bradi1g09450, Bradi1g09590, Bradi1g09609, Bradi1g09720, Bradi1g09814, Bradi1g09847, Bradi1g09870, Bradi1g10058, Bradi1g10180, Bradi1g10281, Bradi1g10300, Bradi1g10347, Bradi1g10475, Bradi1g10525, Bradi1g10660, Bradi1g10770, Bradi1g10850,
Bradi1g11070, Bradi1g11101, Bradi1g11110, Bradi1g11317, Bradi1g11330, Bradi1g11340, Bradi1g11357, Bradi1g11390, Bradi1g11435, Bradi1g11500, Bradi1g11530, Bradi1g11600, Bradi1g11850, Bradi1g11890, Bradi1g12060, Bradi1g12063, Bradi1g12157, Bradi1g12250, Bradi1g12312, Bradi1g12370, Bradi1g12397, Bradi1g12431, Bradi1g12440, Bradi1g12476, Bradi1g12477,
Bradi1g12530, Bradi1g12560, Bradi1g12673, Bradi1g12701, Bradi1g12852, Bradi1g12940, Bradi1g12990, Bradi1g13010, Bradi1g13223, Bradi1g13340, Bradi1g13350, Bradi1g13541, Bradi1g13560, Bradi1g13580, Bradi1g13635, Bradi1g13777, Bradi1g13833, Bradi1g13850, Bradi1g13940, Bradi1g14010, Bradi1g14050, Bradi1g14190, Bradi1g14230, Bradi1g14425, Bradi1g14493,
Bradi1g14542, Bradi1g14615, Bradi1g14620, Bradi1g14660, Bradi1g14670, Bradi1g14940, Bradi1g14960, Bradi1g14990, Bradi1g15000, Bradi1g15090, Bradi1g15215, Bradi1g15230, Bradi1g15242, Bradi1g15370, Bradi1g15500, Bradi1g15760, Bradi1g15857, Bradi1g15920, Bradi1g15983, Bradi1g16160, Bradi1g16560, Bradi1g16620, Bradi1g16660, Bradi1g16680, Bradi1g16791,
Bradi1g16920, Bradi1g17116, Bradi1g17220, Bradi1g17230, Bradi1g17280, Bradi1g17340, Bradi1g17345, Bradi1g17360, Bradi1g17611, Bradi1g17620, Bradi1g17712, Bradi1g17716, Bradi1g17740, Bradi1g17745, Bradi1g17780, Bradi1g17820, Bradi1g17990, Bradi1g18140, Bradi1g18185, Bradi1g18260, Bradi1g18420, Bradi1g18430, Bradi1g18440, Bradi1g18526, Bradi1g18537,
Bradi1g18632, Bradi1g18635, Bradi1g18695, Bradi1g18702, Bradi1g18705, Bradi1g18750, Bradi1g18793, Bradi1g19052, Bradi1g19053, Bradi1g19060, Bradi1g19260, Bradi1g19350, Bradi1g19460, Bradi1g19480, Bradi1g19483, Bradi1g19490, Bradi1g19540, Bradi1g19560, Bradi1g19591, Bradi1g19627, Bradi1g19640, Bradi1g19680, Bradi1g19713, Bradi1g19720, Bradi1g20063,
Bradi1g20067, Bradi1g20140, Bradi1g20150, Bradi1g20190, Bradi1g20260, Bradi1g20290, Bradi1g20320, Bradi1g20423, Bradi1g20545, Bradi1g20580, Bradi1g20620, Bradi1g20660, Bradi1g20790, Bradi1g20900, Bradi1g21030, Bradi1g21050, Bradi1g21115, Bradi1g21190, Bradi1g21337, Bradi1g21640, Bradi1g21670, Bradi1g21730, Bradi1g21843, Bradi1g21890, Bradi1g21914,
Bradi1g21964, Bradi1g22200, Bradi1g22490, Bradi1g22545, Bradi1g22560, Bradi1g22580, Bradi1g22717, Bradi1g22890, Bradi1g22902, Bradi1g22920, Bradi1g22990, Bradi1g23171, Bradi1g23180, Bradi1g23297, Bradi1g23395, Bradi1g23555, Bradi1g23560, Bradi1g23726, Bradi1g23735, Bradi1g23762, Bradi1g23950, Bradi1g23975, Bradi1g24000, Bradi1g24170, Bradi1g24190,
Bradi1g24310, Bradi1g24368, Bradi1g24560, Bradi1g24625, Bradi1g24950, Bradi1g24960, Bradi1g24980, Bradi1g25050, Bradi1g25142, Bradi1g25157, Bradi1g25270, Bradi1g25612, Bradi1g25640, Bradi1g25647, Bradi1g25760, Bradi1g25916, Bradi1g25918, Bradi1g26020, Bradi1g26215, Bradi1g26287, Bradi1g26603, Bradi1g26607, Bradi1g26740, Bradi1g26850, Bradi1g26857,
Bradi1g26940, Bradi1g26960, Bradi1g27110, Bradi1g27150, Bradi1g27191, Bradi1g27250, Bradi1g27370, Bradi1g27410, Bradi1g27442, Bradi1g27481, Bradi1g27830, Bradi1g27940, Bradi1g28050, Bradi1g28055, Bradi1g28150, Bradi1g28190, Bradi1g28260, Bradi1g28300, Bradi1g28422, Bradi1g28507, Bradi1g28790, Bradi1g28795, Bradi1g28816, Bradi1g28836, Bradi1g28870,
Bradi1g28926, Bradi1g29077, Bradi1g29083, Bradi1g29103, Bradi1g29187, Bradi1g29215, Bradi1g29260, Bradi1g29368, Bradi1g29381, Bradi1g29427, Bradi1g29441, Bradi1g29464, Bradi1g29622, Bradi1g29693, Bradi1g29727, Bradi1g29740, Bradi1g29760, Bradi1g29820, Bradi1g29826, Bradi1g29947, Bradi1g30007, Bradi1g30034, Bradi1g30040, Bradi1g30140, Bradi1g30170,
Bradi1g30180, Bradi1g30270, Bradi1g30283, Bradi1g30330, Bradi1g30420, Bradi1g30490, Bradi1g30550, Bradi1g30648, Bradi1g30661, Bradi1g30782, Bradi1g30798, Bradi1g30807, Bradi1g30865, Bradi1g30900, Bradi1g30960, Bradi1g30980, Bradi1g31000, Bradi1g31060, Bradi1g31112, Bradi1g31170, Bradi1g31196, Bradi1g31330, Bradi1g31333, Bradi1g31357, Bradi1g31453,
Bradi1g31470, Bradi1g31486, Bradi1g31538, Bradi1g31605, Bradi1g31615, Bradi1g31700, Bradi1g31721, Bradi1g31765, Bradi1g31850, Bradi1g31880, Bradi1g31900, Bradi1g32060, Bradi1g32100, Bradi1g32130, Bradi1g32236, Bradi1g32287, Bradi1g32390, Bradi1g32430, Bradi1g32466, Bradi1g32475, Bradi1g32636, Bradi1g32720, Bradi1g32726, Bradi1g32821, Bradi1g32960,
Bradi1g32970, Bradi1g33019, Bradi1g33061, Bradi1g33171, Bradi1g33266, Bradi1g33270, Bradi1g33280, Bradi1g33360, Bradi1g33430, Bradi1g33457, Bradi1g33480, Bradi1g33508, Bradi1g33710, Bradi1g33846, Bradi1g33880, Bradi1g33906, Bradi1g34060, Bradi1g34150, Bradi1g34180, Bradi1g34230, Bradi1g34281, Bradi1g34331, Bradi1g34375, Bradi1g34385, Bradi1g34543,
Bradi1g34560, Bradi1g34600, Bradi1g34712, Bradi1g34780, Bradi1g34846, Bradi1g34878, Bradi1g34940, Bradi1g34950, Bradi1g34982, Bradi1g35030, Bradi1g35173, Bradi1g35210, Bradi1g35255, Bradi1g35317, Bradi1g35460, Bradi1g35612, Bradi1g35755, Bradi1g35860, Bradi1g35890, Bradi1g35905, Bradi1g35910, Bradi1g35980, Bradi1g36120, Bradi1g36169, Bradi1g36185,
Bradi1g36190, Bradi1g36200, Bradi1g36277, Bradi1g36290, Bradi1g36330, Bradi1g36690, Bradi1g36752, Bradi1g36776, Bradi1g36790, Bradi1g36900, Bradi1g36907, Bradi1g37000, Bradi1g37010, Bradi1g37130, Bradi1g37175, Bradi1g37176, Bradi1g37311, Bradi1g37343, Bradi1g37485, Bradi1g37490, Bradi1g37500, Bradi1g37540, Bradi1g37544, Bradi1g37611, Bradi1g37702,
Bradi1g37704, Bradi1g37780, Bradi1g37850, Bradi1g37860, Bradi1g37915, Bradi1g38010, Bradi1g38040, Bradi1g38117, Bradi1g38155, Bradi1g38227, Bradi1g38238, Bradi1g38420, Bradi1g38760, Bradi1g38837, Bradi1g38874, Bradi1g38889, Bradi1g38916, Bradi1g38928, Bradi1g39044, Bradi1g39048, Bradi1g39231, Bradi1g39270, Bradi1g39510, Bradi1g39520, Bradi1g39927,
Bradi1g39938, Bradi1g40206, Bradi1g40435, Bradi1g41640, Bradi1g41775, Bradi1g41840, Bradi1g41860, Bradi1g42277, Bradi1g42294, Bradi1g42320, Bradi1g42333, Bradi1g42347, Bradi1g42377, Bradi1g42404, Bradi1g42410, Bradi1g42449, Bradi1g42556, Bradi1g42870, Bradi1g42940, Bradi1g42950, Bradi1g43040, Bradi1g43050, Bradi1g43087, Bradi1g43110, Bradi1g43170,
Bradi1g43181, Bradi1g43480, Bradi1g43620, Bradi1g43830, Bradi1g43833, Bradi1g43883, Bradi1g43938, Bradi1g43940, Bradi1g44000, Bradi1g44190, Bradi1g44270, Bradi1g44276, Bradi1g44380, Bradi1g44385, Bradi1g44386, Bradi1g44422, Bradi1g44495, Bradi1g44710, Bradi1g44740, Bradi1g44830, Bradi1g44990, Bradi1g45011, Bradi1g45070, Bradi1g45097, Bradi1g45113,
Bradi1g45116, Bradi1g45230, Bradi1g45342, Bradi1g45347, Bradi1g45354, Bradi1g45430, Bradi1g45445, Bradi1g45451, Bradi1g45530, Bradi1g45551, Bradi1g45644, Bradi1g45660, Bradi1g45718, Bradi1g45732, Bradi1g45780, Bradi1g45812, Bradi1g46070, Bradi1g46130, Bradi1g46150, Bradi1g46192, Bradi1g46350, Bradi1g46405, Bradi1g46527, Bradi1g46590, Bradi1g46750,
Bradi1g46840, Bradi1g46860, Bradi1g46891, Bradi1g46920, Bradi1g46931, Bradi1g46940, Bradi1g47160, Bradi1g47367, Bradi1g47510, Bradi1g47563, Bradi1g47570, Bradi1g47584, Bradi1g47585, Bradi1g47666, Bradi1g47690, Bradi1g47750, Bradi1g47767, Bradi1g47855, Bradi1g47880, Bradi1g48140, Bradi1g48173, Bradi1g48286, Bradi1g48325, Bradi1g48426, Bradi1g48690,
Bradi1g48740, Bradi1g48747, Bradi1g48785, Bradi1g48850, Bradi1g48890, Bradi1g48910, Bradi1g48935, Bradi1g48939, Bradi1g48943, Bradi1g48982, Bradi1g49050, Bradi1g49107, Bradi1g49190, Bradi1g49202, Bradi1g49220, Bradi1g49230, Bradi1g49253, Bradi1g49510, Bradi1g49550, Bradi1g49707, Bradi1g49758, Bradi1g49795, Bradi1g50020, Bradi1g50045, Bradi1g50115,
Bradi1g50190, Bradi1g50220, Bradi1g50237, Bradi1g50245, Bradi1g50407, Bradi1g50420, Bradi1g50450, Bradi1g50460, Bradi1g50470, Bradi1g50522, Bradi1g50550, Bradi1g50567, Bradi1g50650, Bradi1g50670, Bradi1g50690, Bradi1g50962, Bradi1g50965, Bradi1g50968, Bradi1g50990, Bradi1g51000, Bradi1g51045, Bradi1g51051, Bradi1g51060, Bradi1g51070, Bradi1g51164,
Bradi1g51206, Bradi1g51220, Bradi1g51257, Bradi1g51290, Bradi1g51320, Bradi1g51346, Bradi1g51400, Bradi1g51460, Bradi1g51550, Bradi1g51555, Bradi1g51583, Bradi1g51637, Bradi1g51640, Bradi1g51680, Bradi1g51700, Bradi1g51710, Bradi1g51720, Bradi1g51737, Bradi1g51790, Bradi1g51807, Bradi1g51817, Bradi1g51870, Bradi1g51880, Bradi1g51930, Bradi1g51990,
Bradi1g52000, Bradi1g52040, Bradi1g52110, Bradi1g52170, Bradi1g52180, Bradi1g52360, Bradi1g52367, Bradi1g52425, Bradi1g52450, Bradi1g52470, Bradi1g52480, Bradi1g52545, Bradi1g52562, Bradi1g52650, Bradi1g52720, Bradi1g53060, Bradi1g53140, Bradi1g53310, Bradi1g53370, Bradi1g53430, Bradi1g53550, Bradi1g53660, Bradi1g53730, Bradi1g53750, Bradi1g53753,
Bradi1g53756, Bradi1g53790, Bradi1g53936, Bradi1g53990, Bradi1g54160, Bradi1g54290, Bradi1g54570, Bradi1g54592, Bradi1g54690, Bradi1g54750, Bradi1g54830, Bradi1g54840, Bradi1g54931, Bradi1g54977, Bradi1g55055, Bradi1g55216, Bradi1g55354, Bradi1g55357, Bradi1g55427, Bradi1g55492, Bradi1g55517, Bradi1g55693, Bradi1g55700, Bradi1g55790, Bradi1g55822,
Bradi1g55980, Bradi1g56057, Bradi1g56075, Bradi1g56084, Bradi1g56086, Bradi1g56120, Bradi1g56167, Bradi1g56250, Bradi1g56374, Bradi1g56446, Bradi1g56510, Bradi1g56530, Bradi1g56546, Bradi1g56570, Bradi1g56660, Bradi1g56667, Bradi1g56704, Bradi1g56725, Bradi1g56770, Bradi1g56823, Bradi1g56885, Bradi1g56970, Bradi1g56986, Bradi1g57060, Bradi1g57090,
Bradi1g57132, Bradi1g57228, Bradi1g57310, Bradi1g57370, Bradi1g57377, Bradi1g57430, Bradi1g57505, Bradi1g57650, Bradi1g57680, Bradi1g57772, Bradi1g57841, Bradi1g57846, Bradi1g57942, Bradi1g58050, Bradi1g58070, Bradi1g58102, Bradi1g58151, Bradi1g58176, Bradi1g58240, Bradi1g58251, Bradi1g58252, Bradi1g58255, Bradi1g58310, Bradi1g58511, Bradi1g58592,
Bradi1g58651, Bradi1g58660, Bradi1g58690, Bradi1g58694, Bradi1g58715, Bradi1g58780, Bradi1g58802, Bradi1g58810, Bradi1g58820, Bradi1g58849, Bradi1g58857, Bradi1g58867, Bradi1g58882, Bradi1g58950, Bradi1g59020, Bradi1g59035, Bradi1g59056, Bradi1g59060, Bradi1g59070, Bradi1g59100, Bradi1g59140, Bradi1g59260, Bradi1g59390, Bradi1g59400, Bradi1g59430,
Bradi1g59467, Bradi1g59501, Bradi1g59587, Bradi1g59620, Bradi1g59630, Bradi1g59735, Bradi1g59740, Bradi1g59870, Bradi1g59883, Bradi1g60030, Bradi1g60135, Bradi1g60160, Bradi1g60316, Bradi1g60394, Bradi1g60594, Bradi1g60660, Bradi1g60662, Bradi1g60666, Bradi1g60770, Bradi1g60902, Bradi1g60921, Bradi1g60941, Bradi1g61036, Bradi1g61186, Bradi1g61200,
Bradi1g61250, Bradi1g61440, Bradi1g61730, Bradi1g61771, Bradi1g61800, Bradi1g61820, Bradi1g61930, Bradi1g61973, Bradi1g62037, Bradi1g62100, Bradi1g62200, Bradi1g62250, Bradi1g62277, Bradi1g62320, Bradi1g62380, Bradi1g62547, Bradi1g62572, Bradi1g62585, Bradi1g62660, Bradi1g62691, Bradi1g62700, Bradi1g62740, Bradi1g62780, Bradi1g62850, Bradi1g62860,
Bradi1g62990, Bradi1g63087, Bradi1g63350, Bradi1g63470, Bradi1g63495, Bradi1g63730, Bradi1g64080, Bradi1g64250, Bradi1g64400, Bradi1g64440, Bradi1g64630, Bradi1g64800, Bradi1g64817, Bradi1g64927, Bradi1g64978, Bradi1g65180, Bradi1g65254, Bradi1g65325, Bradi1g65340, Bradi1g65360, Bradi1g65432, Bradi1g65433, Bradi1g65501, Bradi1g65571, Bradi1g65710,
Bradi1g65760, Bradi1g65782, Bradi1g65920, Bradi1g65930, Bradi1g65940, Bradi1g65950, Bradi1g66182, Bradi1g66190, Bradi1g66262, Bradi1g66323, Bradi1g66340, Bradi1g66571, Bradi1g66645, Bradi1g66670, Bradi1g66800, Bradi1g67083, Bradi1g67120, Bradi1g67145, Bradi1g67286, Bradi1g67301, Bradi1g67517, Bradi1g67730, Bradi1g67750, Bradi1g67861, Bradi1g67920,
Bradi1g67942, Bradi1g68200, Bradi1g68206, Bradi1g68230, Bradi1g68237, Bradi1g68255, Bradi1g68300, Bradi1g68540, Bradi1g68607, Bradi1g68620, Bradi1g68697, Bradi1g68780, Bradi1g68985, Bradi1g69040, Bradi1g69136, Bradi1g69209, Bradi1g69290, Bradi1g69430, Bradi1g69446, Bradi1g69810, Bradi1g69880, Bradi1g69917, Bradi1g69925, Bradi1g69927, Bradi1g70160,
Bradi1g70312, Bradi1g70320, Bradi1g70390, Bradi1g70460, Bradi1g70500, Bradi1g70520, Bradi1g70657, Bradi1g70880, Bradi1g70965, Bradi1g71140, Bradi1g71300, Bradi1g71390, Bradi1g71400, Bradi1g71495, Bradi1g71517, Bradi1g71667, Bradi1g71735, Bradi1g71810, Bradi1g71833, Bradi1g71937, Bradi1g72000, Bradi1g72092, Bradi1g72718, Bradi1g72762, Bradi1g72811,
Bradi1g72820, Bradi1g72900, Bradi1g72940, Bradi1g73056, Bradi1g73080, Bradi1g73100, Bradi1g73200, Bradi1g73445, Bradi1g73662, Bradi1g73802, Bradi1g73877, Bradi1g73950, Bradi1g74000, Bradi1g74030, Bradi1g74087, Bradi1g74098, Bradi1g74161, Bradi1g74200, Bradi1g74250, Bradi1g74270, Bradi1g74316, Bradi1g74371, Bradi1g74607, Bradi1g74700, Bradi1g74940,
Bradi1g74962, Bradi1g74997, Bradi1g75020, Bradi1g75190, Bradi1g75327, Bradi1g75370, Bradi1g75410, Bradi1g75530, Bradi1g75640, Bradi1g75660, Bradi1g75720, Bradi1g75877, Bradi1g76010, Bradi1g76020, Bradi1g76046, Bradi1g76152, Bradi1g76292, Bradi1g76340, Bradi1g76380, Bradi1g76407, Bradi1g76520, Bradi1g76630, Bradi1g76726, Bradi1g76870, Bradi1g76950,
Bradi1g77013, Bradi1g77200, Bradi1g77265, Bradi1g77280, Bradi1g77360, Bradi1g77410, Bradi1g77485, Bradi1g77660, Bradi1g77780, Bradi1g77785, Bradi1g77950, Bradi1g78063, Bradi1g78100, Bradi1g78105, Bradi1g78168, Bradi1g78170, Bradi1g78210, Bradi1g78270, Bradi1g78380, Bradi1g78450, Bradi1g78475, Bradi1g78610, Bradi1g78726, Bradi2g00320, Bradi2g00350,
Bradi2g00423, Bradi2g00430, Bradi2g00440, Bradi2g00443, Bradi2g00446, Bradi2g00485, Bradi2g00520, Bradi2g00560, Bradi2g00570, Bradi2g00610, Bradi2g00720, Bradi2g00783, Bradi2g00787, Bradi2g00817, Bradi2g00890, Bradi2g00940, Bradi2g00960, Bradi2g01010, Bradi2g01050, Bradi2g01106, Bradi2g01248, Bradi2g01301, Bradi2g01360, Bradi2g01412, Bradi2g01473,
Bradi2g01476, Bradi2g01520, Bradi2g01530, Bradi2g01540, Bradi2g01600, Bradi2g01694, Bradi2g01698, Bradi2g01702, Bradi2g01706, Bradi2g01740, Bradi2g01764, Bradi2g01770, Bradi2g01781, Bradi2g01870, Bradi2g01927, Bradi2g02080, Bradi2g02130, Bradi2g02140, Bradi2g02173, Bradi2g02250, Bradi2g02380, Bradi2g02500, Bradi2g02503, Bradi2g02519, Bradi2g02621,
Bradi2g02660, Bradi2g02817, Bradi2g02850, Bradi2g02910, Bradi2g02963, Bradi2g02980, Bradi2g03040, Bradi2g03140, Bradi2g03216, Bradi2g03370, Bradi2g03390, Bradi2g03520, Bradi2g03530, Bradi2g03560, Bradi2g03567, Bradi2g03760, Bradi2g03850, Bradi2g03985, Bradi2g03990, Bradi2g04010, Bradi2g04050, Bradi2g04161, Bradi2g04180, Bradi2g04240, Bradi2g04590,
Bradi2g04628, Bradi2g04723, Bradi2g04727, Bradi2g04790, Bradi2g04940, Bradi2g05030, Bradi2g05094, Bradi2g05177, Bradi2g05202, Bradi2g05330, Bradi2g05357, Bradi2g05870, Bradi2g05955, Bradi2g06006, Bradi2g06010, Bradi2g06080, Bradi2g06135, Bradi2g06280, Bradi2g06413, Bradi2g06420, Bradi2g06515, Bradi2g06830, Bradi2g06910, Bradi2g06970, Bradi2g06980,
Bradi2g07165, Bradi2g07250, Bradi2g07284, Bradi2g07400, Bradi2g07530, Bradi2g07548, Bradi2g07610, Bradi2g07690, Bradi2g07710, Bradi2g08160, Bradi2g08400, Bradi2g08430, Bradi2g08540, Bradi2g08585, Bradi2g08610, Bradi2g08627, Bradi2g08666, Bradi2g08823, Bradi2g08850, Bradi2g08856, Bradi2g08905, Bradi2g09007, Bradi2g09042, Bradi2g09095, Bradi2g09177,
Bradi2g09201, Bradi2g09205, Bradi2g09240, Bradi2g09247, Bradi2g09300, Bradi2g09480, Bradi2g09540, Bradi2g09561, Bradi2g09570, Bradi2g09850, Bradi2g09860, Bradi2g10056, Bradi2g10117, Bradi2g10211, Bradi2g10220, Bradi2g10311, Bradi2g10350, Bradi2g10550, Bradi2g10575, Bradi2g10640, Bradi2g10681, Bradi2g10692, Bradi2g10756, Bradi2g10816, Bradi2g10840,
Bradi2g10903, Bradi2g11293, Bradi2g11370, Bradi2g11515, Bradi2g11564, Bradi2g11743, Bradi2g11950, Bradi2g12247, Bradi2g12271, Bradi2g12326, Bradi2g12400, Bradi2g12482, Bradi2g12550, Bradi2g12720, Bradi2g12760, Bradi2g12830, Bradi2g12870, Bradi2g12933, Bradi2g12937, Bradi2g13030, Bradi2g13035, Bradi2g13145, Bradi2g13293, Bradi2g13500, Bradi2g13510,
Bradi2g13540, Bradi2g13560, Bradi2g13620, Bradi2g13700, Bradi2g13823, Bradi2g13840, Bradi2g14072, Bradi2g14160, Bradi2g14320, Bradi2g14353, Bradi2g14365, Bradi2g14492, Bradi2g14520, Bradi2g14530, Bradi2g14540, Bradi2g14610, Bradi2g14640, Bradi2g14680, Bradi2g14760, Bradi2g15137, Bradi2g15147, Bradi2g15152, Bradi2g15500, Bradi2g15577, Bradi2g15606,
Bradi2g15640, Bradi2g15700, Bradi2g15710, Bradi2g15802, Bradi2g15820, Bradi2g15840, Bradi2g15870, Bradi2g15986, Bradi2g15988, Bradi2g16005, Bradi2g16030, Bradi2g16045, Bradi2g16090, Bradi2g16190, Bradi2g16200, Bradi2g16210, Bradi2g16364, Bradi2g16460, Bradi2g16467, Bradi2g16495, Bradi2g16520, Bradi2g16550, Bradi2g16580, Bradi2g16690, Bradi2g16840,
Bradi2g16873, Bradi2g16900, Bradi2g16981, Bradi2g17020, Bradi2g17054, Bradi2g17064, Bradi2g17083, Bradi2g17140, Bradi2g17150, Bradi2g17180, Bradi2g17213, Bradi2g17440, Bradi2g17451, Bradi2g17480, Bradi2g17493, Bradi2g17496, Bradi2g17702, Bradi2g17730, Bradi2g17886, Bradi2g17899, Bradi2g17926, Bradi2g18020, Bradi2g18110, Bradi2g18180, Bradi2g18455,
Bradi2g18580, Bradi2g18888, Bradi2g18940, Bradi2g18943, Bradi2g19030, Bradi2g19147, Bradi2g19188, Bradi2g19211, Bradi2g19240, Bradi2g19250, Bradi2g19293, Bradi2g19430, Bradi2g19723, Bradi2g19830, Bradi2g19836, Bradi2g19950, Bradi2g20030, Bradi2g20123, Bradi2g20165, Bradi2g20230, Bradi2g20400, Bradi2g20505, Bradi2g20510, Bradi2g20540, Bradi2g20640,
Bradi2g20665, Bradi2g20670, Bradi2g20897, Bradi2g20935, Bradi2g21155, Bradi2g21270, Bradi2g21390, Bradi2g21439, Bradi2g21728, Bradi2g21860, Bradi2g22045, Bradi2g22140, Bradi2g22210, Bradi2g22215, Bradi2g22221, Bradi2g22269, Bradi2g22295, Bradi2g22367, Bradi2g22500, Bradi2g22540, Bradi2g22581, Bradi2g22585, Bradi2g22640, Bradi2g22650, Bradi2g22923,
Bradi2g22991, Bradi2g23134, Bradi2g23138, Bradi2g23175, Bradi2g23178, Bradi2g23181, Bradi2g23193, Bradi2g23560, Bradi2g23696, Bradi2g24181, Bradi2g24290, Bradi2g24323, Bradi2g24405, Bradi2g24717, Bradi2g24860, Bradi2g24896, Bradi2g24901, Bradi2g25114, Bradi2g25117, Bradi2g25250, Bradi2g25292, Bradi2g25590, Bradi2g25745, Bradi2g25755, Bradi2g25777,
Bradi2g25800, Bradi2g25834, Bradi2g25872, Bradi2g26010, Bradi2g26117, Bradi2g26120, Bradi2g26121, Bradi2g26145, Bradi2g26214, Bradi2g26296, Bradi2g26355, Bradi2g26390, Bradi2g26393, Bradi2g26399, Bradi2g26440, Bradi2g26515, Bradi2g26556, Bradi2g26576, Bradi2g26633, Bradi2g26670, Bradi2g26930, Bradi2g26958, Bradi2g26964, Bradi2g27087, Bradi2g27197,
Bradi2g27286, Bradi2g27322, Bradi2g27395, Bradi2g27700, Bradi2g27864, Bradi2g27868, Bradi2g27870, Bradi2g27886, Bradi2g27908, Bradi2g27945, Bradi2g27982, Bradi2g28070, Bradi2g28143, Bradi2g28153, Bradi2g28212, Bradi2g28427, Bradi2g28430, Bradi2g28434, Bradi2g28781, Bradi2g28890, Bradi2g29227, Bradi2g30190, Bradi2g30321, Bradi2g30460, Bradi2g30540,
Bradi2g30552, Bradi2g30905, Bradi2g31015, Bradi2g31087, Bradi2g31107, Bradi2g31130, Bradi2g31220, Bradi2g31276, Bradi2g31520, Bradi2g31531, Bradi2g31576, Bradi2g31693, Bradi2g31733, Bradi2g31735, Bradi2g31737, Bradi2g31740, Bradi2g31820, Bradi2g31830, Bradi2g31907, Bradi2g31950, Bradi2g32134, Bradi2g32240, Bradi2g32277, Bradi2g32510, Bradi2g32545,
Bradi2g32627, Bradi2g32722, Bradi2g32908, Bradi2g32920, Bradi2g32930, Bradi2g32957, Bradi2g32981, Bradi2g32990, Bradi2g33030, Bradi2g33037, Bradi2g33136, Bradi2g33205, Bradi2g33230, Bradi2g33263, Bradi2g33340, Bradi2g33380, Bradi2g33399, Bradi2g33610, Bradi2g33640, Bradi2g33663, Bradi2g33886, Bradi2g33995, Bradi2g34020, Bradi2g34052, Bradi2g34060,
Bradi2g34162, Bradi2g34167, Bradi2g34187, Bradi2g34580, Bradi2g34829, Bradi2g35007, Bradi2g35090, Bradi2g35215, Bradi2g35350, Bradi2g35510, Bradi2g35625, Bradi2g35630, Bradi2g35655, Bradi2g35660, Bradi2g35703, Bradi2g35707, Bradi2g35743, Bradi2g35790, Bradi2g35800, Bradi2g35900, Bradi2g35918, Bradi2g36034, Bradi2g36057, Bradi2g36067, Bradi2g36080,
Bradi2g36100, Bradi2g36210, Bradi2g36268, Bradi2g36277, Bradi2g36370, Bradi2g36490, Bradi2g36534, Bradi2g36550, Bradi2g36592, Bradi2g36772, Bradi2g36801, Bradi2g36850, Bradi2g36859, Bradi2g36873, Bradi2g36893, Bradi2g36920, Bradi2g36950, Bradi2g37080, Bradi2g37160, Bradi2g37166, Bradi2g37200, Bradi2g37230, Bradi2g37260, Bradi2g37270, Bradi2g37360,
Bradi2g37370, Bradi2g37383, Bradi2g37440, Bradi2g37521, Bradi2g37580, Bradi2g37587, Bradi2g37795, Bradi2g37881, Bradi2g37930, Bradi2g37990, Bradi2g37993, Bradi2g38114, Bradi2g38160, Bradi2g38410, Bradi2g38413, Bradi2g38563, Bradi2g38720, Bradi2g38755, Bradi2g38770, Bradi2g38791, Bradi2g38839, Bradi2g38877, Bradi2g38890, Bradi2g38906, Bradi2g38960,
Bradi2g39097, Bradi2g39120, Bradi2g39170, Bradi2g39230, Bradi2g39300, Bradi2g39330, Bradi2g39450, Bradi2g39470, Bradi2g39489, Bradi2g39500, Bradi2g39517, Bradi2g39610, Bradi2g39622, Bradi2g39865, Bradi2g39960, Bradi2g39990, Bradi2g40015, Bradi2g40030, Bradi2g40090, Bradi2g40110, Bradi2g40139, Bradi2g40473, Bradi2g40533, Bradi2g40632, Bradi2g40785,
Bradi2g40790, Bradi2g40906, Bradi2g40920, Bradi2g40961, Bradi2g40990, Bradi2g41160, Bradi2g41170, Bradi2g41288, Bradi2g41291, Bradi2g41294, Bradi2g41330, Bradi2g41350, Bradi2g41430, Bradi2g41520, Bradi2g41690, Bradi2g41741, Bradi2g41864, Bradi2g41890, Bradi2g41910, Bradi2g41950, Bradi2g42143, Bradi2g42180, Bradi2g42220, Bradi2g42310, Bradi2g42372,
Bradi2g42380, Bradi2g42500, Bradi2g42597, Bradi2g42637, Bradi2g42806, Bradi2g42866, Bradi2g42897, Bradi2g42910, Bradi2g42926, Bradi2g42997, Bradi2g43050, Bradi2g43052, Bradi2g43084, Bradi2g43167, Bradi2g43250, Bradi2g43357, Bradi2g43501, Bradi2g43720, Bradi2g43851, Bradi2g43854, Bradi2g43870, Bradi2g43910, Bradi2g43971, Bradi2g44117, Bradi2g44232,
Bradi2g44280, Bradi2g44286, Bradi2g44340, Bradi2g44460, Bradi2g44510, Bradi2g44700, Bradi2g44854, Bradi2g44856, Bradi2g44920, Bradi2g44950, Bradi2g45086, Bradi2g45100, Bradi2g45175, Bradi2g45370, Bradi2g45400, Bradi2g45635, Bradi2g45656, Bradi2g45835, Bradi2g45987, Bradi2g46000, Bradi2g46085, Bradi2g46107, Bradi2g46240, Bradi2g46330, Bradi2g46483,
Bradi2g46730, Bradi2g46820, Bradi2g46910, Bradi2g47072, Bradi2g47215, Bradi2g47273, Bradi2g47406, Bradi2g47436, Bradi2g47575, Bradi2g47690, Bradi2g48255, Bradi2g48367, Bradi2g48387, Bradi2g48431, Bradi2g48467, Bradi2g48720, Bradi2g48810, Bradi2g48920, Bradi2g49196, Bradi2g49200, Bradi2g49257, Bradi2g49460, Bradi2g49550, Bradi2g50056, Bradi2g50150,
Bradi2g50210, Bradi2g50395, Bradi2g50440, Bradi2g50590, Bradi2g50760, Bradi2g50960, Bradi2g50962, Bradi2g51023, Bradi2g51030, Bradi2g51060, Bradi2g51075, Bradi2g51221, Bradi2g51230, Bradi2g51280, Bradi2g51410, Bradi2g51565, Bradi2g51917, Bradi2g51940, Bradi2g52227, Bradi2g52270, Bradi2g52520, Bradi2g52803, Bradi2g53027, Bradi2g53060, Bradi2g53210,
Bradi2g53425, Bradi2g53430, Bradi2g53450, Bradi2g53550, Bradi2g53880, Bradi2g54170, Bradi2g54340, Bradi2g54360, Bradi2g54585, Bradi2g54595, Bradi2g54945, Bradi2g54957, Bradi2g55020, Bradi2g55660, Bradi2g55850, Bradi2g56330, Bradi2g56435, Bradi2g56450, Bradi2g56706, Bradi2g56713, Bradi2g56780, Bradi2g57027, Bradi2g57130, Bradi2g57280, Bradi2g57330,
Bradi2g57534, Bradi2g57550, Bradi2g57558, Bradi2g57608, Bradi2g57692, Bradi2g57694, Bradi2g57720, Bradi2g57770, Bradi2g57783, Bradi2g57807, Bradi2g57880, Bradi2g57942, Bradi2g58000, Bradi2g58177, Bradi2g58195, Bradi2g58241, Bradi2g58290, Bradi2g58317, Bradi2g58535, Bradi2g58565, Bradi2g58570, Bradi2g58602, Bradi2g58730, Bradi2g58800, Bradi2g58803,
Bradi2g58806, Bradi2g58810, Bradi2g58830, Bradi2g59093, Bradi2g59110, Bradi2g59180, Bradi2g59226, Bradi2g59460, Bradi2g59530, Bradi2g59570, Bradi2g59650, Bradi2g59660, Bradi2g59790, Bradi2g59802, Bradi2g59836, Bradi2g59850, Bradi2g59880, Bradi2g59890, Bradi2g59910, Bradi2g59980, Bradi2g59990, Bradi2g60030, Bradi2g60080, Bradi2g60140, Bradi2g60161,
Bradi2g60260, Bradi2g60317, Bradi2g60350, Bradi2g60357, Bradi2g60445, Bradi2g60515, Bradi2g60530, Bradi2g60537, Bradi2g60539, Bradi2g60542, Bradi2g60620, Bradi2g60630, Bradi2g60640, Bradi2g60705, Bradi2g60765, Bradi2g60770, Bradi2g60920, Bradi2g60940, Bradi2g60975, Bradi2g61040, Bradi2g61110, Bradi2g61150, Bradi2g61197, Bradi2g61275, Bradi2g61277,
Bradi2g61305, Bradi2g61420, Bradi2g61442, Bradi2g61450, Bradi2g61468, Bradi2g61480, Bradi2g61636, Bradi2g61677, Bradi2g61710, Bradi2g61714, Bradi2g61760, Bradi2g61777, Bradi2g61835, Bradi2g62095, Bradi2g62410, Bradi2g62450, Bradi2g62560, Bradi2g62566, Bradi2g62641, Bradi2g62690, Bradi2g62710, Bradi2g62790, Bradi3g00066, Bradi3g00245, Bradi3g00374,
Bradi3g00377, Bradi3g00400, Bradi3g00507, Bradi3g00513, Bradi3g00721, Bradi3g00830, Bradi3g00852, Bradi3g00932, Bradi3g01037, Bradi3g01050, Bradi3g01240, Bradi3g01310, Bradi3g01330, Bradi3g01398, Bradi3g01477, Bradi3g01560, Bradi3g01577, Bradi3g01660, Bradi3g01700, Bradi3g01706, Bradi3g01723, Bradi3g01730, Bradi3g01760, Bradi3g01770, Bradi3g01870,
Bradi3g01960, Bradi3g02000, Bradi3g02032, Bradi3g02036, Bradi3g02067, Bradi3g02077, Bradi3g02110, Bradi3g02140, Bradi3g02150, Bradi3g02160, Bradi3g02190, Bradi3g02220, Bradi3g02226, Bradi3g02252, Bradi3g02270, Bradi3g02290, Bradi3g02330, Bradi3g02371, Bradi3g02396, Bradi3g02398, Bradi3g02420, Bradi3g02427, Bradi3g02438, Bradi3g02450, Bradi3g02470,
Bradi3g02480, Bradi3g02510, Bradi3g02555, Bradi3g02580, Bradi3g02606, Bradi3g02670, Bradi3g02705, Bradi3g02803, Bradi3g02806, Bradi3g02840, Bradi3g02890, Bradi3g02900, Bradi3g02932, Bradi3g03170, Bradi3g03230, Bradi3g03270, Bradi3g03307, Bradi3g03317, Bradi3g03350, Bradi3g03403, Bradi3g03440, Bradi3g03490, Bradi3g03541, Bradi3g03550, Bradi3g03587,
Bradi3g03620, Bradi3g03710, Bradi3g03824, Bradi3g03880, Bradi3g03894, Bradi3g04061, Bradi3g04096, Bradi3g04100, Bradi3g04170, Bradi3g04181, Bradi3g04223, Bradi3g04280, Bradi3g04370, Bradi3g04517, Bradi3g04552, Bradi3g04611, Bradi3g04630, Bradi3g04640, Bradi3g04655, Bradi3g04681, Bradi3g04737, Bradi3g04790, Bradi3g04810, Bradi3g04880, Bradi3g04890,
Bradi3g04930, Bradi3g04947, Bradi3g05010, Bradi3g05020, Bradi3g05060, Bradi3g05071, Bradi3g05076, Bradi3g05091, Bradi3g05112, Bradi3g05113, Bradi3g05170, Bradi3g05370, Bradi3g05390, Bradi3g05400, Bradi3g05410, Bradi3g05540, Bradi3g05685, Bradi3g05720, Bradi3g05910, Bradi3g05945, Bradi3g05950, Bradi3g05990, Bradi3g06024, Bradi3g06066, Bradi3g06067
